cthrc1a
Organism: Danio rerio

Receptors in cell-cell communication lists:
fzd5 (Frizzled-5): listed by ConnectomeDB2025; inferred from the human pair; PMID 18606138
fzd6: listed by ConnectomeDB2025; inferred from the human pair; PMID 18606138
ror2: listed by ConnectomeDB2025; inferred from the human pair; PMID 18606138